Organism: Methylobacterium terricola. Proteins placed by automatic annotation (unreviewed entries).

Sub-pathway: glycine from L-serine
Step 1 of 1: glycine hydroxymethyltransferase (EC 2.1.2.1). Genes: glyA (FF100_36785, A0A5C4L6U2)
  (6R)-5,10-methylene-5,6,7,8-tetrahydrofolate + glycine + H2O = (6S)-5,6,7,8-tetrahydrofolate + L-serine [RHEA:15481]

Pathway: glycine biosynthesis (amino-acid biosynthesis) in Methylobacterium terricola.
